Guanine degradation in Podarcis muralis

Class: Purine metabolism. Proteins placed by automatic annotation (unreviewed entries).

Sub-pathway: xanthine from guanine
Step 1 of 1: guanine deaminase (EC 3.5.4.3). Genes: GDA (A0A670JD71)
  guanine + H2O + H(+) = xanthine + NH4(+) [RHEA:14665]
